Aminoacyl-tRNA synthetases in Infirmifilum uzonense 1807-2

Genome GCF_000993805.1 (Crenarchaeota); 18 of 26 orthologous groups present.

- AlaS, Alanyl-tRNA synthetase (COG0013; EC 6.1.1.7): MA03_RS00420 (WP_052883380.1, 902 aa)
- AsnS, Aspartyl/asparaginyl-tRNA synthetase (COG0017; EC 6.1.1.22): MA03_RS01845 (WP_191118655.1, 322 aa), MA03_RS04895 (WP_052884910.1, 429 aa), MA03_RS05930 (WP_052884383.1, 423 aa)
- ArgS, Arginyl-tRNA synthetase (COG0018; EC 6.1.1.19): MA03_RS07090 (WP_052884580.1, 639 aa)
- CysS, Cysteinyl-tRNA synthetase (COG0215; EC 6.1.1.16): MA03_RS05060 (WP_052884230.1, 473 aa)
- GRS1, Glycyl-tRNA synthetase (COG0423; EC 6.1.1.14): MA03_RS00085 (WP_052883328.1, 502 aa)
- HisS, Histidyl-tRNA synthetase (COG0124; EC 6.1.1.21): MA03_RS06010 (WP_191118465.1, 429 aa)
- IleS, Isoleucyl-tRNA synthetase (COG0060; EC 6.1.1.5): MA03_RS00815 (WP_052883457.1, 1063 aa)
- LeuS, Leucyl-tRNA synthetase (COG0495; EC 6.1.1.4): MA03_RS07380 (WP_052884638.1, 970 aa)
- LysS, Lysyl-tRNA synthetase (class I) (COG1384; EC 6.1.1.6): MA03_RS05585 (WP_052884325.1, 540 aa)
- MetG, Methionyl-tRNA synthetase (COG0143; EC 6.1.1.10): MA03_RS02600 (WP_052884875.1, 497 aa)
- PheS, Phenylalanyl-tRNA synthetase alpha subunit (COG0016; EC 6.1.1.20): MA03_RS04765 (WP_052884905.1, 515 aa)
- PheT, Phenylalanyl-tRNA synthetase beta subunit (COG0072; EC 6.1.1.20): MA03_RS04760 (WP_052884178.1, 558 aa)
- ProS, Prolyl-tRNA synthetase (COG0442; EC 6.1.1.15): MA03_RS05335 (WP_052884281.1, 482 aa)
- SerS, Seryl-tRNA synthetase (COG0172; EC 6.1.1.11): MA03_RS07635 (WP_236944870.1, 464 aa)
- TrpS, Tryptophanyl-tRNA synthetase (COG0180; EC 6.1.1.2): MA03_RS07435 (WP_052884645.1, 382 aa)
- TyrS, Tyrosyl-tRNA synthetase (COG0162; EC 6.1.1.1): MA03_RS03495 (WP_236944923.1, 380 aa)
- ThrS, Threonyl-tRNA synthetase (COG0441; EC 6.1.1.3): MA03_RS05785 (WP_052884922.1, 606 aa)
- ValS, Valyl-tRNA synthetase (COG0525; EC 6.1.1.9): MA03_RS08350 (WP_052884801.1, 809 aa)
Not found in this genome: AspS (COG0173), GatA (COG0154), GatB (COG0064), GatC (COG0721), GlyS (COG0751), GlyQ (COG0752), LysU (COG1190), SepRS (COG2024)
